A KEGG organism pathway
Organism: Sphingobacterium cellulitidis (Prokaryotes > Bacteria > Bacteroidota > Sphingobacterium)
Derived from the reference map by orthology, which does not show that the pathway is active here.
Only part of this genome's gene assignments is listed here.

Reactions:
Acetyl-CoA => Malonyl-CoA. ATP + Acetyl-CoA + HCO3- <=> ADP + Orthophosphate + Malonyl-CoA (R00742, EC 6.4.1.2). Catalysed by acetyl-CoA carboxylase, biotin carboxylase subunit: accC (ACF3OC_02815).
Fumarate <=> (S)-Malate. (S)-Malate <=> Fumarate + H2O (R01082, EC 4.2.1.2). Catalysed by fumarate hydratase, class II: fumC (ACF3OC_16650).
Succinate => Succinyl-CoA. ATP + Succinate + CoA <=> ADP + Orthophosphate + Succinyl-CoA (R00405, EC 6.2.1.5). Catalysed by succinyl-CoA synthetase alpha subunit: sucD (ACF3OC_15315); succinyl-CoA synthetase beta subunit: sucC (ACF3OC_15995).
Acetate => Acetyl-CoA. ATP + Acetate + CoA <=> AMP + Diphosphate + Acetyl-CoA (R00235, EC 6.2.1.1). Catalysed by acetyl-CoA synthetase: acs (ACF3OC_02160).

The pathway described above: Carbon fixation pathways in prokaryotes - Sphingobacterium cellulitidis
KEGG pathway scel00720
Class: Metabolism > Energy metabolism

Carbon fixation is an important pathway for autotrophs living in various environments. Plants and cyanobacteria fix CO2 as organic compounds using solar energy mainly by the reductive pentose phosphate cycle (also called Calvin cycle, Calvin-Benson cycle, or Calvin-Benson-Bassham cycle). There are, at least, five additional carbon fixation pathways known to exist in autotrophic bacteria and archaea, which differ in reducing compounds, energy source, and oxygen sensitivity of enzymes. (i) The reductive citric acid cycle (Arnon-Buchanan cycle) is found in microaerophiles and anaerobes, such as green sulfur bacteria. In one complete turn of this cycle, four molecules of CO2 are fixed by the enzymes that are sensitive to oxygen, resulting in the production of one molecule of oxaloacetate, which is itself an intermediate of the cycle. (ii) The reductive acetyl-CoA pathway (Wood-Ljungdahl pathway) is found in strictly anaerobic bacteria and archaea (Proteobacteria, Planctomycetes, Spirochaetes, and Euryarchaeota), some of which are methane-forming. A bifunctional enzyme, carbon monoxide dehydrogenase/acetyl-CoA synthase, catalyzes the reactions from CO2 to CO and from CO2 to a methyl group, and then to generate acetyl-CoA. (iii) The 3-hydroxypropionate bicycle is found in some green non-sulphur bacteria of the family Chloroflexaceae. In one complete turn of this bicycle, three molecules of bicarbonate are converted into one molecule of pyruvate. In addition, this bicycle provides the secondary benefit of useful intermediates for biosynthesis: acetyl-CoA, glyoxylate, and succinyl-CoA. (iv) The hydroxypropionate-hydroxybutyrate cycle is found in aerobic Crenarchaeota, Acidianus, Metallosphaera, and Sulfolobales. Some of the intermediates and the carboxylation reactions are the same as in the 3-hydroxypropionate bicycle. One complete turn of this cycle generates two molecules of acetyl-CoA, one of which is reutilized in the the cycle and the other is removed for cell material biosynthesis. (v) The dicarboxylate-hydroxybutyrate cycle was named after its intermediates: succinate (a kind of dicarboxylate) and hydroxybutyrate. This cycle has been found only in Ignicoccus hospitals, a strictly anaerobic hyperthermophilic archaea. Recent genome study suggests that this cycle may exist in Desulfurococcales (to which Ignicoccus belongs) and Thermoproteales (a taxon close to the origin of archaea). The first half of the cycle, from acetyl-CoA to succinate-CoA, corresponds to the reductive citric acid cycle and the latter half of the cycle, from succinate-CoA to two molecules of acetyl-CoA, corresponds to the hydroxypropionate-hydroxybutyrate cycle.
